Pathway: Kaposi sarcoma-associated herpesvirus infection - Bison bison bison (American bison)
KEGG pathway bbis05167
Organism: Bison bison bison (American bison) (Eukaryotes > Animals > Mammals > Artiodactyla)
The steps and any description are KEGG's general ones. This genome's genes are matched to them by orthology.
Class: Human Diseases > Infectious disease: viral

Interactions and regulation (reference wiring, genes placed by orthology):
Key: -> activation, -| inhibition, => induced expression, =| repressed expression, --- binding, -+- dissociation, ..> indirect effect, -/- lost interaction, ... state change.
TLR3 -> TICAM1
TICAM1 -> TRAF3
TRAF3 -> the complex of TBK1 + IKBKE
the complex of TBK1 + IKBKE -> IRF7; IRF3 (phosphorylation)
IRF7 -> IRF7; the complex of IRF7 + IRF3 (indirect effect)
IRF7 => 104984810 [IFNA] group (104984810 [IFNA], 104985507 [IFNA], 104989082 [IFNA], 104992606 [IFNA], 104994732 [IFNA], 104995056 [IFNA], 104996675 [IFNA], 104997583 [IFNA], 104999951 [IFNA], 105000964 [IFNA], 105003125 [IFNA])
the complex of IRF7 + IRF3 -> EP300/104988985 [EP300]
EP300/104988985 [EP300] => IFNB1 group (IFNB1, 104983695 [IFNB], 104996149 [IFNB], 105000962 [IFNB], 105000963 [IFNB])
IRF3 -> IRF3 (indirect effect)
IRF3 -> EP300/104988985 [EP300]
104983695 [IFNB] group (IFNB1, 104983695 [IFNB], 104996149 [IFNB], 105000962 [IFNB], 105000963 [IFNB], 104984810 [IFNA], 104985507 [IFNA], 104989082 [IFNA], 104992606 [IFNA], 104994732 [IFNA], 104995056 [IFNA], 104996675 [IFNA], 104997583 [IFNA], 104999951 [IFNA], 105000964 [IFNA], 105003125 [IFNA]) -> IFNAR1/IFNAR2
IFNAR1/IFNAR2 -> JAK1; TYK2
JAK1 -> the complex of STAT2 + STAT1
the complex of STAT2 + STAT1 --- IRF9
IRF9 => IRF7; EIF2AK2
TYK2 -> the complex of STAT2 + STAT1
FAS -> FADD
FADD -> CASP8
CASP8 -> BID
BID -> BAX; BAK1
BAK1 -> 104988504 [CYC]/104999778 [CYC]/105002922 [CYC] (indirect effect)
104988504 [CYC]/104999778 [CYC]/105002922 [CYC] -> BAX (indirect effect)
104988504 [CYC]/104999778 [CYC]/105002922 [CYC] -> CASP9
CASP9 -> CASP3
MAPK12 group (MAPK12, MAPK11, MAPK14, MAPK13) --- MAP2K6; MAPKAPK2
MAPKAPK2 -| ZFP36 (phosphorylation)
ZFP36 -> IL6; CSF2 (indirect effect)
MAP2K6 --- MAPKAPK2
MAPK12 group -> MAPKAPK2 (phosphorylation)
TNFRSF1A -> TRADD
TRADD -> TRAF2
TRAF2 -> CHUK/IKBKB
CHUK/IKBKB phosphorylates NFKBIA
NFKB1/RELA -+- NFKBIA
the complex of ATG14 + PIK3C3 + BECN1/104986246 [BECN] -> MAP1LC3C group (MAP1LC3C, MAP1LC3B, MAP1LC3A, 104997113 [MAP1LC])
ATG3 -> MAP1LC3C group
TP53 => CDKN1A
CDKN1A -| CDK4/CDK6
CDK4/CDK6 phosphorylates RB1
RB1 -+- E2F2/E2F3
GNB1 group (GNB1, GNB2, GNB3, GNB4, GNB5, GNG2, GNG3, GNG4, GNG5, GNG7, GNG8, GNG10, GNG11, GNG12, GNG14, GNG13, GNGT1, GNGT2, 105005375 [GNG5]) -> PIK3CG/PIK3R6/PIK3R5; HRAS/KRAS/NRAS
HRAS/KRAS/NRAS -> RAF1
RAF1 -> MAP2K1/MAP2K2 (phosphorylation)
MAP2K1/MAP2K2 -> MAPK3/104995620 [ERK] (phosphorylation)
MAPK3/104995620 [ERK] -> HIF1A; FOS/JUN (phosphorylation)
HIF1A => VEGFA; 104987311 [CXCL1_2_3]/104987339 [CXCL1_2_3]; FGF2
FOS/JUN => PDGFB; VEGFA; ANGPT2; 104987311 [CXCL1_2_3]/104987339 [CXCL1_2_3]; FGF2
PIK3CG/PIK3R6/PIK3R5 -> PREX1 (indirect effect)
PREX1 -> RAC1
RAC1 -> MAPK9/MAPK10/MAPK8 (indirect effect)
MAPK9/MAPK10/MAPK8 -> NFKB1/RELA
NFKB1/RELA => IL6; 104987314 [IL8]/104987320 [IL8]; 104987311 [CXCL1_2_3]/104987339 [CXCL1_2_3]; FGF2
SYK -> HRAS/KRAS/NRAS; PIK3CD group (PIK3CD, PIK3CA, PIK3CB, PIK3R3, PIK3R1, 104992716 [PIK3R1_2_3]); PLCG2
PIK3CD group -> Phosphatidylinositol-3,4,5-trisphosphate
Phosphatidylinositol-3,4,5-trisphosphate -> AKT2 group (AKT2, 104986245 [AKT], 104989637 [AKT], 105003597 [AKT])
AKT2 group -> MTOR (indirect effect)
AKT2 group -> CHUK/IKBKB (phosphorylation)
NFKBIA -+- NFKB1/RELA
PLCG2 -> D-myo-Inositol 1,4,5-trisphosphate; Diacylglycerol
D-myo-Inositol 1,4,5-trisphosphate -> ITPR1/ITPR2/ITPR3
ITPR1/ITPR2/ITPR3 -> Calcium cation
Calcium cation -> CALML4 group (CALML4, CALML5, CALML3, CALM2, CALM1, CALML6, CALM3, 104998408 [CALM])
CALML4 group --- PPP3CC group (PPP3CC, PPP3CA, PPP3CB, PPP3R2, PPP3R1)
PPP3CC group -> NFATC1 group (NFATC1, NFATC2, NFATC3, NFATC4) (dephosphorylation)
NFATC1 group => RCAN1; 104987311 [CXCL1_2_3]/104987339 [CXCL1_2_3]; FGF2
PLCG1 -> D-myo-Inositol 1,4,5-trisphosphate; Diacylglycerol
MAP2K4/MAP2K7 -> MAPK9/MAPK10/MAPK8
MAPK9/MAPK10/MAPK8 -> FOS/JUN (phosphorylation)
IL6ST -> JAK2
JAK2 -> STAT3
GSK3B -| CTNNB1 (phosphorylation)
CTNNB1 -> TCF7 group (TCF7, TCF7L1, TCF7L2, LEF1)
TCF7 group => JUN; CREB1; CCND1; MYC

Genes:
PIK3C3 (104993281): phosphatidylinositol 3-kinase catalytic subunit type 3 isoform X1 [K00914; EC 2.7.1.137]
PIK3CD (104996058): phosphatidylinositol 4,5-bisphosphate 3-kinase catalytic subunit delta isoform [K00922; EC 2.7.1.153]
PIK3CA (104999978): phosphatidylinositol 4,5-bisphosphate 3-kinase catalytic subunit alpha isoform [K00922; EC 2.7.1.153]
PIK3CB (105001799): phosphatidylinositol 4,5-bisphosphate 3-kinase catalytic subunit beta isoform [K00922; EC 2.7.1.153]
PLCG1 (104980493): LOW QUALITY PROTEIN: 1-phosphatidylinositol 4,5-bisphosphate phosphodiesterase gamma-1 [K01116; EC 3.1.4.11]
CDK4 (104988133): cyclin-dependent kinase 4 [K02089; EC 2.7.11.22]
CDK6 (104988453): cyclin-dependent kinase 6 [K02091; EC 2.7.11.22]
CTNNB1 (104985336): catenin beta-1 [K02105]
BAX (104995631): apoptosis regulator BAX [K02159]
CALML4 (104984663): calmodulin-like protein 4 isoform X1 [K02183]
CALML5 (104985977): calmodulin-like protein 5 [K02183]
CALML3 (104986156): calmodulin-like protein 3 [K02183]
CALM2 (104987616): calmodulin [K02183]
CALM1 (104992321): calmodulin [K02183]
CALML6 (104996088): LOW QUALITY PROTEIN: calmodulin-like protein 6 [K02183]
CALM3 (104997723): calmodulin [K02183]
104998408: calmodulin-alpha-like [K02183]
CASP3 (104985538): caspase-3 [K02187; EC 3.4.22.56]
FADD (104986928): LOW QUALITY PROTEIN: FAS-associated death domain protein [K02373]
NFKB1 (104994637): nuclear factor NF-kappa-B p105 subunit isoform X1 [K02580]
TCF7 (104991933): transcription factor 7 [K02620]
104992716: phosphoinositide-3-kinase regulatory subunit alpha/beta/delta [K02649]
PIK3R3 (104994333): phosphatidylinositol 3-kinase regulatory subunit gamma isoform X1 [K02649]
PIK3R1 (104998445): phosphatidylinositol 3-kinase regulatory subunit alpha isoform X1 [K02649]
HRAS (105003692): GTPase HRas [K02833]
UBA52 (104993867): ubiquitin-60S ribosomal protein L40 [K02927]
105003706: ubiquitin-like [K02927]
RPS27A (104989863): ubiquitin-40S ribosomal protein S27a [K02977]
GSK3B (104992483): glycogen synthase kinase-3 beta isoform X1 [K03083; EC 2.7.11.26]
TNFRSF1A (104992338): tumor necrosis factor receptor superfamily member 1A [K03158]
TRADD (104996716): tumor necrosis factor receptor type 1-associated DEATH domain protein [K03171]
TRAF2 (104982944): TNF receptor-associated factor 2 [K03173; EC 2.3.2.27]
TRAF3 (104996935): TNF receptor-associated factor 3 [K03174]
C3 (104979920): complement C3 [K03990]
104992475: LOW QUALITY PROTEIN: C-C chemokine receptor type 1-like [K04176]
CCR1 (105004705): C-C chemokine receptor type 1 [K04176]
CCR3 (105004701): C-C chemokine receptor type 3 [K04178]
CCR4 (104985394): C-C chemokine receptor type 4 isoform X1 [K04179]
CCR5 (105004704): C-C chemokine receptor type 5 [K04180]
CCR8 (104985349): C-C chemokine receptor type 8 [K04183]
GNG12 (104996170): guanine nucleotide-binding protein G(I)/G(S)/G(O) subunit gamma-12 [K04347]
GNG14 (104999859): guanine nucleotide-binding protein G(I)/G(S)/G(O) subunit gamma-7 [K04347]
PPP3CC (104992549): serine/threonine-protein phosphatase 2B catalytic subunit gamma isoform isoform X1 [K04348; EC 3.1.3.16]
PPP3CA (104994644): serine/threonine-protein phosphatase 2B catalytic subunit alpha isoform [K04348; EC 3.1.3.16]
PPP3CB (104997505): serine/threonine-protein phosphatase 2B catalytic subunit beta isoform isoform X1 [K04348; EC 3.1.3.16]
RAF1 (105004742): RAF proto-oncogene serine/threonine-protein kinase [K04366; EC 2.7.11.1]
MAP2K1 (104984678): dual specificity mitogen-activated protein kinase kinase 1 isoform X1 [K04368; EC 2.7.12.2]
MAP2K2 (104979900): dual specificity mitogen-activated protein kinase kinase 2 [K04369; EC 2.7.12.2]
MAPK3 (104986748): mitogen-activated protein kinase 3 [K04371; EC 2.7.11.24]
104995620: mitogen-activated protein kinase 1 [K04371; EC 2.7.11.24]
MYC (104991741): myc proto-oncogene protein [K04377]
FOS (105000057): proto-oncogene c-Fos [K04379]
FAS (104987521): tumor necrosis factor receptor superfamily member 6 [K04390]
RAC1 (104992794): ras-related C3 botulinum toxin substrate 1 [K04392]
CASP8 (105003655): caspase-8 [K04398; EC 3.4.22.61]
CASP9 (104995965): caspase-9 isoform X1 [K04399; EC 3.4.22.62]
MAP2K4 (104990873): dual specificity mitogen-activated protein kinase kinase 4 [K04430; EC 2.7.12.2]
MAP2K7 (104979935): dual specificity mitogen-activated protein kinase kinase 7 [K04431; EC 2.7.12.2]
MAP2K6 (105000295): dual specificity mitogen-activated protein kinase kinase 6 isoform X1 [K04433; EC 2.7.12.2]
MAPK9 (104981526): mitogen-activated protein kinase 9 isoform X1 [K04440; EC 2.7.11.24]
MAPK10 (104992939): mitogen-activated protein kinase 10 isoform X1 [K04440; EC 2.7.11.24]
MAPK8 (104998999): mitogen-activated protein kinase 8 isoform X1 [K04440; EC 2.7.11.24]
MAPK12 (104981967): mitogen-activated protein kinase 12 [K04441; EC 2.7.11.24]
MAPK11 (104981977): mitogen-activated protein kinase 11 [K04441; EC 2.7.11.24]
MAPK14 (104994938): mitogen-activated protein kinase 14 isoform X1 [K04441; EC 2.7.11.24]
MAPK13 (104994939): mitogen-activated protein kinase 13 [K04441; EC 2.7.11.24]
MAPKAPK2 (104998875): MAP kinase-activated protein kinase 2 [K04443; EC 2.7.11.1]
NFATC1 (104999550): nuclear factor of activated T-cells, cytoplasmic 1 [K04446]
JAK2 (105003509): tyrosine-protein kinase JAK2 [K04447; EC 2.7.10.2]
JUN (105000175): transcription factor AP-1 [K04448]
TP53 (104990761): cellular tumor antigen p53 isoform X1 [K04451]
104986245: RAC-gamma serine/threonine-protein kinase-like [K04456; EC 2.7.11.1]
104989637: RAC-alpha serine/threonine-protein kinase-like [K04456; EC 2.7.11.1]
AKT2 (104995356): RAC-beta serine/threonine-protein kinase [K04456; EC 2.7.11.1]
105003597: RAC-gamma serine/threonine-protein kinase [K04456; EC 2.7.11.1]
CHUK (105002719): inhibitor of nuclear factor kappa-B kinase subunit alpha isoform X1 [K04467; EC 2.7.11.10]
TCF7L1 (105004594): transcription factor 7-like 1 [K04490]
TCF7L2 (105002610): transcription factor 7-like 2 [K04491]
LEF1 (105002090): lymphoid enhancer-binding factor 1 isoform X1 [K04492]
EP300 (104981243): histone acetyltransferase p300 [K04498; EC 2.3.1.48]
104988985: CREB-binding protein [K04498; EC 2.3.1.48]
CCND1 (104987056): G1/S-specific cyclin-D1 [K04503]
GNB1 (104995929): guanine nucleotide-binding protein G(I)/G(S)/G(T) subunit beta-1 [K04536]
GNB2 (104987131): guanine nucleotide-binding protein G(I)/G(S)/G(T) subunit beta-2 [K04537]
GNB4 (104999981): guanine nucleotide-binding protein subunit beta-4 isoform X1 [K04538]
GNB5 (104986263): guanine nucleotide-binding protein subunit beta-5 [K04539]
GNG3 (104998683): guanine nucleotide-binding protein G(I)/G(S)/G(O) subunit gamma-3 [K04540]
GNG4 (105003123): guanine nucleotide-binding protein G(I)/G(S)/G(O) subunit gamma-4 [K04541]
GNG5 (105003360): guanine nucleotide-binding protein G(I)/G(S)/G(O) subunit gamma-5 [K04542]
105005375: guanine nucleotide-binding protein G(I)/G(S)/G(O) subunit gamma-5 [K04542]
GNG7 (105005584): guanine nucleotide-binding protein G(I)/G(S)/G(O) subunit gamma-7 [K04543]
GNG8 (104997725): guanine nucleotide-binding protein G(I)/G(S)/G(O) subunit gamma-8 [K04544]
GNG10 (104991180): guanine nucleotide-binding protein G(I)/G(S)/G(O) subunit gamma-10 [K04545]
GNG11 (104988445): guanine nucleotide-binding protein G(I)/G(S)/G(O) subunit gamma-11 [K04546]
GNG13 (104985138): guanine nucleotide-binding protein G(I)/G(S)/G(O) subunit gamma-13 [K04547]
GNGT1 (104988446): guanine nucleotide-binding protein G(T) subunit gamma-T1 [K04548]
GNGT2 (104990595): guanine nucleotide-binding protein G(I)/G(S)/G(O) subunit gamma-T2 [K04549]
STAT3 (104990441): signal transducer and activator of transcription 3 isoform X1 [K04692]
IRF9 (104982030): interferon regulatory factor 9 [K04693]
BID (104992258): BH3-interacting domain death agonist isoform X1 [K04726]
NFKBIA (104985237): NF-kappa-B inhibitor alpha [K04734]
RELA (104987029): transcription factor p65 [K04735]
ITPR1 (104991589): inositol 1,4,5-trisphosphate receptor type 1 [K04958]
ITPR2 (105000232): inositol 1,4,5-trisphosphate receptor type 2 [K04959]
ITPR3 (104995001): LOW QUALITY PROTEIN: inositol 1,4,5-trisphosphate receptor type 3 [K04960]
IL6ST (104998380): interleukin-6 receptor subunit beta [K05060]
IFNAR1 (105004621): interferon alpha/beta receptor 1 [K05130]
IFNAR2 (105004624): interferon alpha/beta receptor 2 [K05131]
IFNGR1 (104991667): interferon gamma receptor 1 [K05132]
TLR3 (104985558): toll-like receptor 3 isoform X1 [K05401]
IL6 (104987936): interleukin-6 [K05405]
TBK1 (104989798): serine/threonine-protein kinase TBK1 [K05410; EC 2.7.11.10]
IRF3 (104995732): interferon regulatory factor 3 [K05411]
CD86 (104984499): T-lymphocyte activation antigen CD86 isoform X1 [K05413]
104984810: interferon alpha [K05414]
104985507: interferon alpha [K05414]
104989082: interferon alpha [K05414]
104992606: interferon alpha [K05414]
104994732: interferon alpha [K05414]
104995056: interferon alpha [K05414]
104996675: interferon alpha [K05414]
104997583: interferon alpha [K05414]
104999951: interferon alpha [K05414]
105000964: interferon alpha [K05414]
105003125: interferon alpha [K05414]
104983695: interferon beta [K05415]
104996149: interferon beta [K05415]
IFNB1 (105000961): interferon beta [K05415]
105000962: interferon beta [K05415]
105000963: interferon beta [K05415]
CSF2 (105005554): granulocyte-macrophage colony-stimulating factor [K05427]
VEGFA (105005203): vascular endothelial growth factor A isoform X1 [K05448]
ANGPT2 (104998747): angiopoietin-2 [K05466]
104987311: C-X-C motif chemokine 1/2/3 [K05505]
104987339: C-X-C motif chemokine 1/2/3 [K05505]
SRC (104980465): proto-oncogene tyrosine-protein kinase Src [K05704; EC 2.7.10.2]
TICAM1 (104979701): TIR domain-containing adapter molecule 1 [K05842]
LYN (104987876): tyrosine-protein kinase Lyn isoform X1 [K05854; EC 2.7.10.2]
SYK (104985678): tyrosine-protein kinase SYK isoform X1 [K05855; EC 2.7.10.2]
PLCG2 (104996518): 1-phosphatidylinositol 4,5-bisphosphate phosphodiesterase gamma-2 isoform X1 [K05859; EC 3.1.4.11]
CREB1 (105003702): cyclic AMP-responsive element-binding protein 1 isoform X1 [K05870]
PPP3R2 (104992083): calcineurin subunit B type 2 [K06268]
PPP3R1 (104992445): calcineurin subunit B type 1 [K06268]
ICAM1 (104979830): intercellular adhesion molecule 1 [K06490]
RB1 (104984371): retinoblastoma-associated protein [K06618]
E2F3 (104995083): transcription factor E2F3 isoform X1 [K06620]
CDKN1A (104994949): cyclin-dependent kinase inhibitor 1 [K06625]
104983766: LOW QUALITY PROTEIN: HLA class I histocompatibility antigen, B-37 alpha chain-like [K06751]
104983816: BOLA class I histocompatibility antigen, alpha chain BL3-7-like [K06751]
104985847: BOLA class I histocompatibility antigen, alpha chain BL3-7-like [K06751]
104993295: H-2 class I histocompatibility antigen, Q10 alpha chain-like isoform X1 [K06751]
104994538: BOLA class I histocompatibility antigen, alpha chain BL3-7-like isoform X1 [K06751]
104994546: BOLA class I histocompatibility antigen, alpha chain BL3-7-like isoform X1 [K06751]
104994573: BOLA class I histocompatibility antigen, alpha chain BL3-7-like [K06751]
MTOR (104995846): serine/threonine-protein kinase mTOR [K07203; EC 2.7.11.1]
IKBKB (104993223): inhibitor of nuclear factor kappa-B kinase subunit beta isoform X1 [K07209; EC 2.7.11.10]
IKBKE (104998823): inhibitor of nuclear factor kappa-B kinase subunit epsilon isoform X1 [K07211; EC 2.7.11.10]
GNB3 (104992176): guanine nucleotide-binding protein G(I)/G(S)/G(T) subunit beta-3 [K07825]
GNG2 (104990266): guanine nucleotide-binding protein G(I)/G(S)/G(O) subunit gamma-2 [K07826]
KRAS (105000225): GTPase KRas isoform X1 [K07827]
NRAS (104981582): GTPase NRas [K07828]
104983814: MHC class I-related protein [K07985]
HIF1A (104994167): hypoxia-inducible factor 1-alpha isoform X1 [K08268]
104986246: beclin [K08334]
BECN1 (104990423): beclin-1 [K08334]
ATG3 (104997824): ubiquitin-like-conjugating enzyme ATG3 [K08343]
104988504: cytochrome c [K08738]
104999778: cytochrome c [K08738]
105002922: cytochrome c [K08738]
UBC (104989568): polyubiquitin-C [K08770]
UBB (104990691): polyubiquitin-B [K08770]
HCK (104989906): tyrosine-protein kinase HCK [K08893; EC 2.7.10.2]
E2F2 (104981106): transcription factor E2F2 [K09389]
IRF7 (104985722): interferon regulatory factor 7 [K09447]
104987314: interleukin 8 [K10030]
104987320: interleukin 8 [K10030]
CLEC2B (105002118): C-type lectin domain family 2 member B [K10071]
MAP1LC3C (104986209): microtubule-associated proteins 1A/1B light chain 3C [K10435]
MAP1LC3B (104996554): microtubule-associated proteins 1A/1B light chain 3B [K10435]
104997113: microtubule-associated protein 1 light chain [K10435]
MAP1LC3A (104999438): microtubule-associated proteins 1A/1B light chain 3A [K10435]
JAK1 (104988726): tyrosine-protein kinase JAK1 [K11217; EC 2.7.10.2]
TYK2 (104979826): non-receptor tyrosine-protein kinase TYK2 [K11219; EC 2.7.10.2]
STAT1 (105003595): signal transducer and activator of transcription 1-alpha/beta isoform X1 [K11220]
STAT2 (104988072): signal transducer and activator of transcription 2 isoform X1 [K11221]
PTGS2 (104998056): prostaglandin G/H synthase 2 [K11987; EC 1.14.99.1]
PREX1 (104985110): phosphatidylinositol 3,4,5-trisphosphate-dependent Rac exchanger 1 protein [K12365]
BAK1 (104994906): bcl-2 homologous antagonist/killer isoform X1 [K14021]
ZFP36 (104995452): tristetraprolin [K15308]
EIF2AK2 (104987589): interferon-induced, double-stranded RNA-activated protein kinase [K16195; EC 2.7.11.1]
NFATC2 (104985118): LOW QUALITY PROTEIN: nuclear factor of activated T-cells, cytoplasmic 2 [K17332]
NFATC3 (104996751): nuclear factor of activated T-cells, cytoplasmic 3 [K17333]
NFATC4 (104982050): LOW QUALITY PROTEIN: nuclear factor of activated T-cells, cytoplasmic 4 [K17334]
PDGFB (104992296): platelet-derived growth factor subunit B isoform X1 [K17386]
ATG14 (104994208): beclin 1-associated autophagy-related key regulator [K17889]
RCAN1 (105004603): calcipressin-1 [K17901]
FGF2 (105003247): fibroblast growth factor 2 [K18497]
PIK3CG (104989700): phosphatidylinositol 4,5-bisphosphate 3-kinase catalytic subunit gamma isoform isoform X1 [K21289; EC 2.7.1.153]
PIK3R6 (104990727): phosphoinositide 3-kinase regulatory subunit 6 isoform X1 [K21290]
PIK3R5 (104990883): phosphoinositide 3-kinase regulatory subunit 5 [K21290]
CD200R1L (104997827): cell surface glycoprotein CD200 receptor [K21668]
104997828: cell surface glycoprotein CD200 receptor [K21668]
